Roseitalea-porphyridii (paromita98/RECONSTRUCTION-OF-GENOME-SCALE-METABOLIC-MODEL): gallate degradation III (anaerobic)
Organism: Roseitalea porphyridii
14 reactions and 3 genes.

- (R)-3-Hydroxybutanoyl-CoA <=> H2O + Crotonyl-CoA in the cytosol. (3R)-3-Hydroxybutanoyl-CoA hydro-lyase (EC 4.2.1.150), no gene assigned.
- (S)-3-Hydroxybutyryl-CoA <=> H2O + Crotonyl-CoA in the cytosol. (S)-3-Hydroxybutanoyl-CoA hydro-lyase (EC 4.2.1.150), no gene assigned.
- H2O + H+ + Crotonyl-CoA <=> 3-Hydroxybutanoyl-CoA in the cytosol. rxn03874 (EC 4.2.1.150), no gene assigned.
- 2 NADH + Crotonyl-CoA + 2 Oxidizedferredoxin => 2 NAD + Butyryl-CoA + 2 Reducedferredoxin in the cytosol. Butyryl-CoA dehydrogenase (Etf complex) (EC 1.3.1.109), encoded by NZ_CP036532_1_2099813_2098671 or NZ_CP036532_1_902110_903243.
- Acetate + Butyryl-CoA <=> Acetyl-CoA + Butyrate in the cytosol. Butanoyl-CoA:acetate CoA-transferase (EC 2.8.3.8), no gene assigned.
- Phosphate + Acetyl-CoA <=> CoA + Acetylphosphate in the cytosol. acetyl-CoA:phosphate acetyltransferase (EC 2.3.1.8), no gene assigned.
- ATP + Acetate <=> ADP + Acetylphosphate in the cytosol. ATP:acetate phosphotransferase (EC 2.7.2.15, 2.7.2.1), encoded by NZ_CP036532_1_2401420_2402550.
- Acetate + Acetoacetyl-CoA <=> Acetyl-CoA + Acetoacetate in the cytosol. Acetoacetyl-CoA:acetate CoA-transferase (EC 2.8.3.8), no gene assigned.
- H+ + Acetyl-CoA + 3-Hydroxy-5-oxohexanoate <=> Acetate + 3-Hydroxy-5-oxohexanoyl-CoA in the cytosol. 3-hydroxy-5-oxohexanoyl-CoA:acetate CoA-transferase (EC 2.8.3.8), no gene assigned.
- Acetate + Acyl-CoA => H+ + Acetyl-CoA + Alkanate in the cytosol. Acyl-CoA:acetate CoA-transferase (EC 2.8.3.8), no gene assigned.
- CoA + 3-Hydroxy-5-oxohexanoyl-CoA <=> H+ + Acetyl-CoA + (S)-3-Hydroxybutyryl-CoA in the cytosol. rxn07624 (EC 2.3.1.-), no gene assigned.
- Acetyl-CoA + Hexanoate <=> Acetate + Hexanoyl-CoA in the cytosol. Acetyl-CoA:hexanoate-CoA transferase (EC 2.8.3.8), no gene assigned.
- NADP + Dihydrophloroglucinol <=> H+ + NADPH + Phloroglucinol in the cytosol. dihydrophloroglucinol:NADP+ oxidoreductase (EC 1.3.1.57), no gene assigned.
- H2O + Dihydrophloroglucinol => H+ + 3-Hydroxy-5-oxohexanoate in the cytosol. rxn07622 (EC 3.7.1.-), no gene assigned.